# Lysine degradation - Rickettsia felis
KEGG pathway rfe00310
Organism: Rickettsia felis (Prokaryotes > Bacteria > Alphaproteobacteria > Rickettsia)
Genes are placed on KEGG's reference pathway by orthology. The organism may not use every step.
Class: Metabolism > Amino acid metabolism

Reactions:
5-Oxopentanoate <=> Glutarate. 5-Oxopentanoate + NAD+ + H2O <=> Glutarate + NADH + H+ (R02401, EC 1.2.1.20). Catalysed by succinate-semialdehyde dehydrogenase / glutarate-semialdehyde dehydrogenase: gabD (RF_0684).
Crotonoyl-CoA => (S)-3-Hydroxybutanoyl-CoA. (S)-3-Hydroxybutanoyl-CoA <=> Crotonoyl-CoA + H2O (R03026, EC 4.2.1.17). Catalysed by 3-hydroxyacyl-CoA dehydrogenase / enoyl-CoA hydratase / 3-hydroxybutyryl-CoA epimerase: fadB (RF_0890).
(S)-3-Hydroxybutanoyl-CoA <=> Acetoacetyl-CoA. (S)-3-Hydroxybutanoyl-CoA + NAD+ <=> Acetoacetyl-CoA + NADH + H+ (R01975, EC 1.1.1.35). Catalysed by 3-hydroxyacyl-CoA dehydrogenase / enoyl-CoA hydratase / 3-hydroxybutyryl-CoA epimerase: fadB.
Acetoacetyl-CoA => Acetyl-CoA. 2 Acetyl-CoA <=> CoA + Acetoacetyl-CoA (R00238, EC 2.3.1.9). Catalysed by acetyl-CoA C-acetyltransferase: paaJ (RF_0163).
[Dihydrolipoyllysine-residue succinyltransferase] S-glutaryldihydrolipoyllysine => Glutaryl-CoA. Glutaryl-CoA + Enzyme N6-(dihydrolipoyl)lysine <=> CoA + [Dihydrolipoyllysine-residue succinyltransferase] S-glutaryldihydrolipoyllysine (R02571, EC 2.3.1.61). Catalysed by 2-oxoglutarate dehydrogenase E2 component (dihydrolipoamide succinyltransferase): sucB (RF_1093).
Enzyme N6-(dihydrolipoyl)lysine => Enzyme N6-(lipoyl)lysine. Enzyme N6-(dihydrolipoyl)lysine + NAD+ <=> Enzyme N6-(lipoyl)lysine + NADH + H+ (R07618, EC 1.8.1.4). Catalysed by dihydrolipoyl dehydrogenase: lpdA2 (RF_0807), lpdA1 (RF_1270).
